Pathway: Starch and sucrose metabolism - Nitrosopumilus maritimus
KEGG pathway nmr00500
Organism: Nitrosopumilus maritimus (Prokaryotes > Archaea > Nitrososphaerota > Nitrosopumilus)
The steps and any description are KEGG's general ones. This genome's genes are matched to them by orthology.
Class: Metabolism > Carbohydrate metabolism

## Reactions
- D-Glucose 1-phosphate <=> D-Glucose 6-phosphate (R08639, EC 5.4.2.2). Catalysed by phosphomannomutase / phosphoglucomutase: Nmar_0224.
- D-Glucose 6-phosphate <=> D-Fructose 6-phosphate (R00771, EC 5.3.1.9). Catalysed by glucose/mannose-6-phosphate isomerase: Nmar_0167.
- D-Fructose => D-Fructose 6-phosphate. ATP + D-Fructose <=> ADP + D-Fructose 6-phosphate (R00760, EC 2.7.1.4). Catalysed by fructokinase: Nmar_1576.
